(S)-allantoin degradation in Ensifer oleiphilus

Class: Nitrogen metabolism. Proteins placed by automatic annotation (unreviewed entries).

Sub-pathway: (S)-ureidoglycolate from allantoate (aminidohydrolase route)
Step 1 of 1: allantoicase (EC 3.5.3.4). Genes: alc (HT585_26625, A0A7Y6UQN1)
  allantoate + H2O = (S)-ureidoglycolate + urea [RHEA:11016]

Not placed at a step:
Member: ureidoglycolate lyase (EC 4.3.2.3). Genes: allA (HT585_11740, A0A7Y6Q5M8), allA (HT585_26630, A0A7Y6UR71)
  (S)-ureidoglycolate = urea + glyoxylate [RHEA:11304]
